Organism: Siansivirga zeaxanthinifaciens CC-SAMT-1. Proteins placed by automatic annotation (unreviewed entries).

Sub-pathway: (S)-3-hydroxy-3-methylglutaryl-CoA from (R)-mevalonate
Step 1 of 1: hydroxymethylglutaryl-CoA reductase (EC 1.1.1.88). Genes: AW14_00225 (A0A0C5W5A2)
  (R)-mevalonate + 2 NAD(+) + CoA = (3S)-3-hydroxy-3-methylglutaryl-CoA + 2 NADH + 2 H(+) [RHEA:14833]

Pathway: (R)-mevalonate degradation (metabolic intermediate metabolism) in Siansivirga zeaxanthinifaciens CC-SAMT-1.
